A KEGG organism pathway
Organism: Candidatus Nanopelagicus limnae (Prokaryotes > Bacteria > Actinomycetota > Nanopelagicus)
Genes are placed on KEGG's reference pathway by orthology. The organism may not use every step.

[Reactions]
* Chloroacetaldehyde => Chloroacetic acid. Chloroacetaldehyde + NAD+ + H2O <=> Chloroacetic acid + NADH + H+ (R05286, EC 1.2.1.3). Catalysed by aldehyde dehydrogenase (NAD+): B1s21122_01175.
* trans-3-Chloroallyl aldehyde => trans-3-Chloroacrylic acid. trans-3-Chloroallyl aldehyde + H2O <=> trans-3-Chloroacrylic acid + 2 H+ (R05237, EC 1.2.1.3). Catalysed by aldehyde dehydrogenase (NAD+): B1s21122_01175.
* cis-3-Chloroallyl aldehyde => cis-3-Chloroacrylic acid. cis-3-Chloroallyl aldehyde + H2O <=> cis-3-Chloroacrylic acid + 2 H+ (R05238, EC 1.2.1.3). Catalysed by aldehyde dehydrogenase (NAD+): B1s21122_01175.

This pathway is Chloroalkane and chloroalkene degradation - Candidatus Nanopelagicus limnae.
KEGG pathway abam00625
Class: Metabolism > Xenobiotics biodegradation and metabolism
